# map04900 - Scedosporium apiospermum
KEGG pathway sapo04900
Organism: Scedosporium apiospermum (Eukaryotes > Fungi > Ascomycetes > Sordariomycetes)
The steps and any description are KEGG's general ones. This genome's genes are matched to them by orthology.

## Genes
- SAPIO_CDS0555: putative Alpha/beta hydrolase [K01054; EC 3.1.1.23]
- SAPIO_CDS10469: GTP cyclohydrolase I [K01495; EC 3.5.4.16]
- SAPIO_CDS7248: Aromatic-L-amino-acid decarboxylase [K01593; EC 4.1.1.28, 4.1.1.105]
- SAPIO_CDS9609: [Tau protein] kinase [K03083; EC 2.7.11.26]
- SAPIO_CDS0158: Heat shock 70 kDa protein [K03283]
- SAPIO_CDS5518: hypothetical protein [K03283]
- SAPIO_CDS0506: Heat shock protein 90-like protein [K04079]
- SAPIO_CDS4522: Mitogen-activated protein kinase [K04371; EC 2.7.11.24]
- SAPIO_CDS2093: hypothetical protein [K04536]
- SAPIO_CDS4688: hypothetical protein [K04630]
- SAPIO_CDS6529: hypothetical protein [K04630]
- SAPIO_CDS7353: hypothetical protein [K04630]
- SAPIO_CDS7797: hypothetical protein [K04630]
- SAPIO_CDS1374: Histone deacetylase 1 [K06067; EC 3.5.1.98]
- SAPIO_CDS9413: Target of rapamycin [K07203; EC 2.7.11.1]
- SAPIO_CDS5417: hypothetical protein [K07375]
- SAPIO_CDS3695: Mediator complex subunit MED14 [K15156]
